Organism: Rattus norvegicus (translated from human by orthology)

Regulation collected from pathway and interaction resources:
1. Binding partners, no direction known: A6JI64 [HINT, HPRD, SPIKE; PMID 11278590, 1522902, 8479519, 9240923, 16189514]

Target: Clps
Identifier: F1LNA9